Thiamine diphosphate biosynthesis in Acinetobacter bereziniae LMG 1003 = CIP 70.12

Class: Cofactor biosynthesis. Proteins placed by automatic annotation (unreviewed entries).

Sub-pathway: 4-methyl-5-(2-phosphoethyl)-thiazole from 5-(2-hydroxyethyl)-4-methylthiazole
Step 1 of 1: hydroxyethylthiazole kinase (EC 2.7.1.50). Genes: thiM (F938_02365, N9ERM7)
  5-(2-hydroxyethyl)-4-methylthiazole + ATP = 4-methyl-5-(2-phosphooxyethyl)-thiazole + ADP + H(+) [RHEA:24212]

Sub-pathway: thiamine phosphate from 4-amino-2-methyl-5-diphosphomethylpyrimidine and 4-methyl-5-(2-phosphoethyl)-thiazole
Step 1 of 1: thiamine phosphate synthase (EC 2.5.1.3). Genes: thiE (F938_01087, N9F021)
  4-methyl-5-(2-phosphooxyethyl)-thiazole + 4-amino-2-methyl-5-(diphosphooxymethyl)pyrimidine + H(+) = thiamine phosphate + diphosphate [RHEA:22328]
  2-(2-carboxy-4-methylthiazol-5-yl)ethyl phosphate + 4-amino-2-methyl-5-(diphosphooxymethyl)pyrimidine + 2 H(+) = thiamine phosphate + CO2 + diphosphate [RHEA:47848]
  2-[(2R,5Z)-2-carboxy-4-methylthiazol-5(2H)-ylidene]ethyl phosphate + 4-amino-2-methyl-5-(diphosphooxymethyl)pyrimidine + 2 H(+) = thiamine phosphate + CO2 + diphosphate [RHEA:47844]

Sub-pathway: thiamine diphosphate from thiamine phosphate
Step 1 of 1: thiamine-phosphate kinase (EC 2.7.4.16). Genes: thiL (F938_04301, N9E944)
  thiamine phosphate + ATP = thiamine diphosphate + ADP [RHEA:15913]

Not placed at a step:
Member: phosphomethylpyrimidine synthase (EC 4.1.99.17). Genes: thiC (F938_03913, N9CXS1)
  5-amino-1-(5-phospho-beta-D-ribosyl)imidazole + S-adenosyl-L-methionine = 4-amino-2-methyl-5-(phosphooxymethyl)pyrimidine + CO + 5'-deoxyadenosine + formate + L-methionine + 3 H(+) [RHEA:24840]
Member: thiazole synthase (EC 2.8.1.10). Genes: thiG (F938_02486, N9EKN8)
  [ThiS sulfur-carrier protein]-C-terminal-Gly-aminoethanethioate + 2-iminoacetate + 1-deoxy-D-xylulose 5-phosphate = [ThiS sulfur-carrier protein]-C-terminal Gly-Gly + 2-[(2R,5Z)-2-carboxy-4-methylthiazol-5(2H)-ylidene]ethyl phosphate + 2 H2O + H(+) [RHEA:26297]
Member: aminopyrimidine aminohydrolase (EC 3.5.99.2). Genes: F938_04410 (N9E3J6)
  4-amino-5-aminomethyl-2-methylpyrimidine + H2O = 4-amino-5-hydroxymethyl-2-methylpyrimidine + NH4(+) [RHEA:31799]
  thiamine + H2O = 5-(2-hydroxyethyl)-4-methylthiazole + 4-amino-5-hydroxymethyl-2-methylpyrimidine + H(+) [RHEA:17509]
Other members. Genes: F938_03356 (N9E9R9), F938_01668 (N9EX96)
